Organism: Lolium perenne
Source: MapMan bin assignment (PLAZA 5.0)

Genes assigned to this bin (1):
- V3.Lp_chr5_0G16810

MapMan bin: Protein translocation > endoplasmic reticulum > GET post-translational insertion system > component GET3
Identifier: 23.3.2.1
Parent bin: Protein translocation > endoplasmic reticulum > GET post-translational insertion system
